Type III secretion system in Chlamydia trachomatis DUW-3CX

Genome GCF_000008725.1 (Chlamydiota); 11 of 37 orthologous groups present.

- LcrH, Type III secretion system chaperone LcrH/SycD/CesD/SicA/SscA/SscB, contains TPR repeats (COG6021): CT_576 (NP_220091.1, 232 aa), CT_862 (NP_220384.1, 198 aa)
- SctD, Type III secretion system inner ring protein YscD/PrgH/EscD/HrpQ, SctD family (COG6011): CT_664 (NP_220183.1, 829 aa)
- SctJ, Type III secretion system inner ring protein YscJ/PrgK/MxiJ/HrcJ, SctJ family (COG4669): CT_559 (NP_220074.1, 326 aa)
- SctL, Flagellar biosynthesis/Type III secretion system stator protein FliH/YscL/OrgB/HrpE, SctL family (COG1317): CT_561 (NP_220076.1, 223 aa), CT_718 (NP_220237.1, 174 aa)
- SctN, Flagellar biosynthesis/Type III secretion system ATPase FliI/YscN/InvC/EscN, SctN family (COG1157): CT_669 (NP_220188.1, 442 aa), CT_717 (NP_220236.1, 434 aa)
- SctQ, Flagellar biosynthesis/Type III secretion system protein FliN/YscQ/SpaO/HrcQ, SctQ family (COG1886): CT_672 (NP_220191.1, 373 aa)
- SctS, Type III secretion system protein YscS/SpaQ/EscS/HrcS, SctS family (COG4794): CT_563 (NP_220078.1, 94 aa)
- SctT, Type III secretion system protein YscT/SpaR/EscT/HrcT, SctT family (COG4791): CT_564 (NP_220079.1, 289 aa)
- SctV, Type III secretion system gate protein YscV/InvA/EscV/HrcV, SctV family (COG4789): CT_090 (NP_219593.1, 708 aa)
- SctW, Type III secretion system gate keeper YopN/LcrE/InvE/HrpJ, SctW family (COG6017): CT_089 (NP_219592.1, 421 aa)
- YscB, Type III secretion system pore protein YscB, YscB/CesT family (COG6020): CT_043 (NP_219546.1, 167 aa), CT_088 (NP_219591.1, 146 aa), CT_663 (NP_220182.1, 133 aa)
Not found in this genome: FlgN (COG3418), MltE (COG0741), LcrQ (COG6030), SctA (COG6009), SctB (COG6010), SctE (COG5613), SctF (COG6012), SctG (COG3126), SctI (COG6013), SctK (COG6014), SctO (COG6015), SctP (COG6016), SctR (COG4790), SctU (COG4792), SycN (COG6023), TyeA (COG6024), YlqH (COG2257), YopE (COG6025), YopH (COG5599), YopM (COG4886), YopP (COG6026), YopR (COG6028), YopT (COG6029), YscE (COG6019), YscG (COG6018), YscX (COG6022)
